L-cysteine biosynthesis in Gossypium harknessii

Class: Amino-acid biosynthesis. Proteins placed by automatic annotation (unreviewed entries).

Sub-pathway: L-cysteine from L-serine
Step 1 of 2: serine O-acetyltransferase (EC 2.3.1.30). Genes: Gohar_001600 (A0A7J9I4E7)
  L-serine + acetyl-CoA = O-acetyl-L-serine + CoA [RHEA:24560]

Not placed at a step:
Other members. Genes: Gohar_016804 (A0A7J9G671), Gohar_001134 (A0A7J9I3R7)
